AMP biosynthesis via salvage pathway in Terrisporobacter othiniensis

Class: Purine metabolism. Proteins placed by automatic annotation (unreviewed entries).

Sub-pathway: AMP from ADP
Step 1 of 1: adenylate kinase (EC 2.7.4.3). Genes: adk (QX51_12910, A0A0B3WPX6)
  AMP + ATP = 2 ADP [RHEA:12973]

Sub-pathway: AMP from adenine
Step 1 of 1: adenine phosphoribosyltransferase (EC 2.4.2.7). Genes: apt (QX51_08365, A0A0B3W4W4)
  AMP + diphosphate = 5-phospho-alpha-D-ribose 1-diphosphate + adenine [RHEA:16609]
